Pathway: Valine, leucine and isoleucine biosynthesis - Collinsella aerofaciens
KEGG pathway caer00290
Organism: Collinsella aerofaciens (Prokaryotes > Bacteria > Actinomycetota > Collinsella)
Genes are placed on KEGG's reference pathway by orthology. The organism may not use every step.
Class: Metabolism > Amino acid metabolism

Reactions:
* 3-Methyl-2-oxobutanoic acid => L-Valine. L-Valine + 2-Oxoglutarate <=> 3-Methyl-2-oxobutanoic acid + L-Glutamate (R01214, EC 2.6.1.42). Catalysed by branched-chain amino acid aminotransferase: CSV91_07270.
* (S)-3-Methyl-2-oxopentanoic acid => L-Isoleucine. L-Isoleucine + 2-Oxoglutarate <=> (S)-3-Methyl-2-oxopentanoic acid + L-Glutamate (R02199, EC 2.6.1.42). Catalysed by branched-chain amino acid aminotransferase: CSV91_07270.
* 3-Methyl-2-oxobutanoic acid <=> L-Valine. L-Valine + Pyruvate <=> 3-Methyl-2-oxobutanoic acid + L-Alanine (R01215, EC 2.6.1.66). Catalysed by alanine-synthesizing transaminase: CSV91_00450.
* L-Leucine <=> 4-Methyl-2-oxopentanoate. L-Leucine + 2-Oxoglutarate <=> 4-Methyl-2-oxopentanoate + L-Glutamate (R01090, EC 2.6.1.42). Catalysed by branched-chain amino acid aminotransferase: CSV91_07270.
